# Phosphonate and phosphinate metabolism - Ictidomys tridecemlineatus (thirteen-lined ground squirrel)
KEGG pathway iti00440
Organism: Ictidomys tridecemlineatus (thirteen-lined ground squirrel) (Eukaryotes > Animals > Mammals > Rodents)
Projected from a reference pathway through KEGG orthologs, so not all of it need apply to this organism.
Class: Metabolism > Metabolism of other amino acids

[Reactions]
  2-Aminoethylphosphonate => CMP-2-aminoethylphosphonate. CTP + 2-Aminoethylphosphonate <=> Diphosphate + CMP-2-aminoethylphosphonate (R04247, EC 2.7.7.14). Catalysed by ethanolamine-phosphate cytidylyltransferase: Pcyt2 (101964878).
  CMP-2-aminoethylphosphonate => Diacylglyceryl-2-aminoethylphosphonate. CMP-2-aminoethylphosphonate + 1,2-Diacyl-sn-glycerol <=> CMP + Diacylglyceryl-2-aminoethylphosphonate (R04920, EC 2.7.8.1). Catalysed by ethanolaminephosphotransferase: Selenoi (101955181); choline/ethanolamine phosphotransferase: Cept1 (101967991).
  N-Trimethyl-2-aminoethylphosphonate => CMP-N-trimethyl-2-aminoethylphosphonate. CTP + N-Trimethyl-2-aminoethylphosphonate <=> Diphosphate + CMP-N-trimethyl-2-aminoethylphosphonate (R02590, EC 2.7.7.15). Catalysed by choline-phosphate cytidylyltransferase: Pcyt1b (101966457), Pcyt1a (101970990).
  CMP-N-trimethyl-2-aminoethylphosphonate => Diacylglyceryl-N-trimethyl-2-aminoethylphosphonate. CMP-N-trimethyl-2-aminoethylphosphonate + 1,2-Diacyl-sn-glycerol <=> CMP + Diacylglyceryl-N-trimethyl-2-aminoethylphosphonate (R04922, EC 2.7.8.2). Catalysed by diacylglycerol cholinephosphotransferase: Chpt1 (101974916); choline/ethanolamine phosphotransferase: Cept1.
